Vesicle trafficking > post-Golgi trafficking > clathrin coated vesicle (CCV) machinery > AP-5 cargo adaptor complex > medium subunit mu (AP5M)
Brassica rapa, MapMan bin assignment (PLAZA 5.0)

Identifier: 22.3.1.6.3
Parent bin: Vesicle trafficking > post-Golgi trafficking > clathrin coated vesicle (CCV) machinery > AP-5 cargo adaptor complex

Genes assigned to this bin (1):
- BraA03t10129Z
